DNA replication in Caenibius tardaugens NBRC 16725

Class: Genetic information processing. Proteins placed by automatic annotation (unreviewed entries).

Member: ribonucleoside-diphosphate reductase (EC 1.17.4.1). Genes: nrdB (NT2_04_00870, U2Y691), nrdA (NT2_04_00850, U2ZTG2)
  a 2'-deoxyribonucleoside 5'-diphosphate + [thioredoxin]-disulfide + H2O = a ribonucleoside 5'-diphosphate + [thioredoxin]-dithiol [RHEA:23252]
